Organism: Homo sapiens
Evidence: text mining, prediction, high-throughput screens or automatic expansion of pathway diagrams; not curated as such by hand

Text-mined or predicted regulation:
1. Transcription factors without a cited paper, each regulates transcription of [this gene product]: CTCF, FOS, FOXA1, PRDM14, STAT1 [PAZAR, DoRothEA confidence D]

Intercellular roles and location: cell surface, extracellular, plasma membrane, plasma membrane transmembrane, receptor, transmembrane

Target: OR10AD1
Identifier: Q8NGE0
Protein name: Olfactory receptor 10AD1